Organism: Legionella parisiensis. Proteins placed by automatic annotation (unreviewed entries).

Sub-pathway: 7,8-dihydroneopterin triphosphate from GTP
Step 1 of 1: GTP cyclohydrolase I (EC 3.5.4.16). Genes: folE (lpari_03439, A0A1E5JME8)
  GTP + H2O = 7,8-dihydroneopterin 3'-triphosphate + formate + H(+) [RHEA:17473]

Pathway: 7,8-dihydroneopterin triphosphate biosynthesis (cofactor biosynthesis) in Legionella parisiensis.
